Secondary metabolism > phenolics > flavonoid biosynthesis > chalcones > chalcone synthase activity
Digitaria exilis, MapMan bin assignment (PLAZA 5.0)

Identifier: 9.2.2.2.1
Parent bin: Secondary metabolism > phenolics > flavonoid biosynthesis > chalcones
Child terms with annotated genes: Secondary metabolism > phenolics > flavonoid biosynthesis > chalcones > chalcone synthase activity > chalcone synthase (CHS) (12)

Secondary metabolism > phenolics > flavonoid biosynthesis > chalcones > chalcone synthase activity > chalcone synthase (CHS) (12):
Dexi7B01G0002390 Dexi6A01G0008960 Dexi7B01G0002370 Dexi8A01G0011300 Dexi7A01G0001460 Dexi7B01G0002350 Dexi7A01G0001480 Dexi7B01G0002360 Dexi8B01G0010300 Dexi7A01G0001450 Dexi7A01G0001470 Dexi6B01G0007700
